A KEGG organism pathway
Organism: Helicobacter cetorum MIT 00-7128 (Prokaryotes > Bacteria > Campylobacterota > Helicobacter)
Derived from the reference map by orthology, which does not show that the pathway is active here.

[Reactions]
  D-Glucose 1-phosphate <=> D-Glucose 6-phosphate (R08639, EC 5.4.2.2). Catalysed by phosphomannomutase / phosphoglucomutase: HCW_02055.
  D-Glucose => D-Glucose 6-phosphate. ATP + D-Glucose <=> ADP + D-Glucose 6-phosphate (R00299, EC 2.7.1.2). Catalysed by glucokinase: glk (HCW_07995).

Name of this pathway: Streptomycin biosynthesis - Helicobacter cetorum MIT 00-7128
KEGG pathway hce00521
Class: Metabolism > Biosynthesis of other secondary metabolites
